# Ubiquitin mediated proteolysis - Lates calcarifer (barramundi perch)
KEGG pathway lcf04120
Organism: Lates calcarifer (barramundi perch) (Eukaryotes > Animals > Fishes > other Teleostei)
The steps and any description are KEGG's general ones. This genome's genes are matched to them by orthology.
Class: Genetic Information Processing > Folding, sorting and degradation

Protein ubiquitination plays an important role in eukaryotic cellular processes. It mainly functions as a signal for 26S proteasome dependent protein degradation. The addition of ubiquitin to proteins being degraded is performed by a reaction cascade consisting of three enzymes, named E1 (ubiquitin activating enzyme), E2 (ubiquitin conjugating enzyme), and E3 (ubiquitin ligase). Each E3 has specificity to its substrate, or proteins to be targeted by ubiquitination. Many E3s are discovered in eukaryotes and they are classified into four types: HECT type, U-box type, single RING-finger type, and multi-subunit RING-finger type. Multi-subunit RING-finger E3s are exemplified by cullin-Rbx E3s and APC/C. They consist of a RING-finger-containing subunit (RBX1 or RBX2) that functions to bind E2s, a scaffold-like cullin molecule, adaptor proteins, and a target recognizing subunit that binds substrates.

## Genes
- trip12 (108872398): E3 ubiquitin-protein ligase TRIP12 isoform X1 [K10590; EC 2.3.2.26]
- rnf7 (108872411): RING-box protein 2 [K10611]
- 108872704: cullin-5 [K10612]
- fbxw8 (108872734): F-box/WD repeat-containing protein 8 [K10264]
- cdc27 (108873233): cell division cycle protein 27 homolog [K03350]
- herc3 (108873400): probable E3 ubiquitin-protein ligase HERC3 [K10614; EC 2.3.2.26]
- anapc10 (108873737): anaphase-promoting complex subunit 10 [K03357]
- 108873753: ubiquitin-conjugating enzyme E2 2 isoform X1 [K06689; EC 2.3.2.23]
- 108873870: probable E3 ubiquitin-protein ligase HERC3 [K10614; EC 2.3.2.26]
- 108873974: LOW QUALITY PROTEIN: probable E3 ubiquitin-protein ligase HERC1 [K10594; EC 2.3.2.26]
- nedd4l (108874044): LOW QUALITY PROTEIN: E3 ubiquitin-protein ligase NEDD4-like [K13305; EC 2.3.2.26]
- trim32 (108874065): E3 ubiquitin-protein ligase TRIM32 [K10607; EC 2.3.2.27]
- prkn (108874357): E3 ubiquitin-protein ligase parkin isoform X3 [K04556; EC 2.3.2.31]
- cdc26 (108874609): anaphase-promoting complex subunit CDC26 [K03359]
- keap1a (108875034): LOW QUALITY PROTEIN: kelch-like ECH-associated protein 1A [K10456]
- ube2na (108875378): ubiquitin-conjugating enzyme E2Na [K10580; EC 2.3.2.23]
- 108875413: ubiquitin-conjugating enzyme E2 H [K10576; EC 2.3.2.23]
- 108875765: E3 ubiquitin-protein ligase SMURF2 isoform X1 [K04678; EC 2.3.2.26]
- ube2o (108875850): (E3-independent) E2 ubiquitin-conjugating enzyme UBE2O [K10581; EC 2.3.2.24]
- keap1b (108875866): kelch-like ECH-associated protein 1B [K10456]
- socs3b (108876107): suppressor of cytokine signaling 3b [K04696]
- sae1 (108876225): SUMO-activating enzyme subunit 1 [K10684; EC 6.2.1.45]
- ubr5 (108876268): LOW QUALITY PROTEIN: E3 ubiquitin-protein ligase UBR5 [K10593; EC 2.3.2.26]
- ube4b (108876388): ubiquitin conjugation factor E4 B isoform X2 [K10597; EC 2.3.2.27]
- huwe1 (108876401): LOW QUALITY PROTEIN: E3 ubiquitin-protein ligase HUWE1 [K10592; EC 2.3.2.26]
- 108876623: ubiquitin-conjugating enzyme E2 D2 isoform X2 [K06689; EC 2.3.2.23]
- 108876703: ubiquitin-conjugating enzyme E2 Q2 isoform X1 [K10582; EC 2.3.2.23]
- 108876789: ubiquitin-60S ribosomal protein L40 [K02927]
- ube2d1b (108876816): ubiquitin-conjugating enzyme E2 D1b isoform X1 [K06689; EC 2.3.2.23]
- ube2q1 (108877002): LOW QUALITY PROTEIN: ubiquitin-conjugating enzyme E2 Q1 [K10582; EC 2.3.2.23]
- fbxo2 (108877518): LOW QUALITY PROTEIN: F-box only protein 2 [K10099]
- rbx1 (108877581): E3 ubiquitin-protein ligase RBX1 [K03868; EC 2.3.2.32]
- 108877636: SUMO-conjugating enzyme UBC9 [K10577]
- smurf1 (108877640): LOW QUALITY PROTEIN: E3 ubiquitin-protein ligase SMURF1 [K04678; EC 2.3.2.26]
- nedd4a (108877760): E3 ubiquitin-protein ligase NEDD4a isoform X1 [K10591; EC 2.3.2.26]
- uba1 (108877873): LOW QUALITY PROTEIN: ubiquitin-like modifier-activating enzyme 1 [K03178; EC 6.2.1.45]
- 108878032: E3 ubiquitin-protein ligase CHIP isoform X1 [K09561; EC 2.3.2.27]
- ube3b (108878122): ubiquitin-protein ligase E3B [K10588; EC 2.3.2.26]
- anapc7 (108878130): anaphase-promoting complex subunit 7 [K03354]
- 108878134: ubiquitin-conjugating enzyme E2 G1 [K10575; EC 2.3.2.23]
- anapc2 (108878205): LOW QUALITY PROTEIN: anaphase-promoting complex subunit 2 [K03349]
- rhobtb4 (108878231): rho related BTB domain containing 4 isoform X1 [K07868]
- rchy1 (108878469): RING finger and CHY zinc finger domain-containing protein 1 [K10144; EC 2.3.2.27]
- 108878492: rho-related BTB domain-containing protein 2 isoform X1 [K07868]
- ercc8 (108878498): DNA excision repair protein ERCC-8 isoform X1 [K10570]
- ube2d4 (108878670): ubiquitin-conjugating enzyme E2 D4 [K06689; EC 2.3.2.23]
- ube2d2 (108878677): ubiquitin-conjugating enzyme E2 D2 [K06689; EC 2.3.2.23]
- anapc5 (108878727): anaphase-promoting complex subunit 5 [K03352]
- syvn1 (108878863): E3 ubiquitin-protein ligase synoviolin [K10601; EC 2.3.2.27]
- anapc4 (108878899): anaphase-promoting complex subunit 4 isoform X1 [K03351]
- herc2 (108878908): E3 ubiquitin-protein ligase HERC2 isoform X1 [K10595; EC 2.3.2.26]
- ube3a (108878952): ubiquitin-protein ligase E3A isoform X1 [K10587; EC 2.3.2.26]
- ube2g1b (108879239): ubiquitin-conjugating enzyme E2G 1b [K10575; EC 2.3.2.23]
- ube2h (108879633): ubiquitin-conjugating enzyme E2 H [K10576; EC 2.3.2.23]
- 108879918: ubiquitin-conjugating enzyme E2 A [K10573; EC 2.3.2.23]
- ube2al (108880465): ubiquitin conjugating enzyme E2 A, like [K10573; EC 2.3.2.23]
- elob (108880588): elongin-B [K03873]
- cblc (108880712): E3 ubiquitin-protein ligase CBL-C isoform X1 [K22518; EC 2.3.2.27]
- socs1a (108881078): suppressor of cytokine signaling 1a [K04694]
- 108881190: cell division cycle protein 20 homolog B [K03363]
- 108881353: fizzy-related protein homolog isoform X1 [K03364]
- cdc34a (108881406): cell division cycle 34 homolog (S. cerevisiae) a [K02207; EC 2.3.2.23]
- vhl (108881483): von Hippel-Lindau disease tumor suppressor [K03871]
- ube2wb (108881822): probable ubiquitin-conjugating enzyme E2 W-B [K10688; EC 2.3.2.23, 2.3.2.25]
- eloca (108881823): elongin C paralog a [K03872]
- 108882131: NEDD8-activating enzyme E1 catalytic subunit isoform X1 [K10686; EC 6.2.1.64]
- ubox5 (108882386): RING finger protein 37 [K10600; EC 2.3.2.27]
- fbxo4 (108882581): F-box only protein 4 [K10291]
- itchb (108882654): itchy E3 ubiquitin protein ligase b [K05632; EC 2.3.2.26]
- xiap (108882775): E3 ubiquitin-protein ligase XIAP [K04725; EC 2.3.2.27]
- cdc20 (108883472): cell division cycle protein 20 homolog isoform X2 [K03363]
- aire (108883480): autoimmune regulator [K10603]
- 108883529: cullin-3 [K03869]
- 108883587: fizzy-related protein homolog [K03364]
- 108883610: ubiquitin-conjugating enzyme E2 R1 [K02207; EC 2.3.2.23]
- 108883656: ubiquitin isoform X2 [K02927]
- fzr1b (108883827): fizzy-related protein homolog [K03364]
- ube2j2 (108884057): ubiquitin-conjugating enzyme E2 J2 [K04554; EC 2.3.2.23]
- anapc11 (108884549): anaphase-promoting complex subunit 11 [K03358]
- birc6 (108884801): LOW QUALITY PROTEIN: baculoviral IAP repeat-containing protein 6 [K10586; EC 2.3.2.23]
- 108885000: cullin-1 [K03347]
- uba3 (108885652): LOW QUALITY PROTEIN: NEDD8-activating enzyme E1 catalytic subunit [K10686; EC 6.2.1.64]
- ube4a (108886383): ubiquitin conjugation factor E4 A [K10596; EC 2.3.2.27]
- cbl (108886386): E3 ubiquitin-protein ligase CBL [K04707; EC 2.3.2.27]
- pias1b (108886534): E3 SUMO-protein ligase PIAS1 [K04706; EC 2.3.2.-]
- cul3b (108886600): cullin-3b [K03869]
- anapc15 (108886610): anaphase-promoting complex subunit 15 [K25228]
- ddb2 (108886614): LOW QUALITY PROTEIN: DNA damage-binding protein 2 [K10140]
- ube2ib (108886754): SUMO-conjugating enzyme UBC9-A [K10577]
- stub1 (108886789): E3 ubiquitin-protein ligase CHIP [K09561; EC 2.3.2.27]
- 108886853: LOW QUALITY PROTEIN: F-box/WD repeat-containing protein 7-like [K10260]
- ube2f (108887096): NEDD8-conjugating enzyme UBE2F isoform X1 [K10687; EC 2.3.2.34]
- ube2s (108887289): ubiquitin-conjugating enzyme E2 S [K10583; EC 2.3.2.23]
- traf6 (108887802): TNF receptor-associated factor 6 isoform X1 [K03175; EC 2.3.2.27]
- ddb1 (108887821): DNA damage-binding protein 1 [K10610]
- 108887872: E3 SUMO-protein ligase PIAS1 [K04706; EC 2.3.2.-]
- cul4a (108888006): cullin-4A [K10609]
- 108888466: LOW QUALITY PROTEIN: suppressor of cytokine signaling 1-like [K04694]
- 108889222: ubiquitin-conjugating enzyme E2 E1 [K20217; EC 2.3.2.23]
- ube2e2 (108889229): ubiquitin-conjugating enzyme E2 E2 [K20217; EC 2.3.2.23]
- birc7 (108889524): baculoviral IAP repeat-containing protein 7 [K16061]
- herc4 (108889814): probable E3 ubiquitin-protein ligase HERC4 [K10615; EC 2.3.2.26]
- uba7 (108889969): LOW QUALITY PROTEIN: ubiquitin-like modifier-activating enzyme 1 [K03178; EC 6.2.1.45]
- ube2nb (108890157): ubiquitin-conjugating enzyme E2Nb [K10580; EC 2.3.2.23]
- 108890416: elongin-B [K03873]
- ube2c (108890706): ubiquitin-conjugating enzyme E2 C [K06688; EC 2.3.2.23]
- ube2m (108891035): NEDD8-conjugating enzyme Ubc12 [K10579; EC 2.3.2.34]
- ppil2 (108891356): RING-type E3 ubiquitin-protein ligase PPIL2 [K10598; EC 5.2.1.8]
- 108891461: E3 ubiquitin-protein ligase CHIP isoform X2 [K09561; EC 2.3.2.27]
- 108891574: E3 ubiquitin-protein ligase parkin isoform X1 [K04556; EC 2.3.2.31]
- 108891698: E3 ubiquitin-protein ligase NHLRC1 [K10602; EC 2.3.2.27]
- 108891883: E3 ubiquitin-protein ligase Midline-1 [K08285; EC 2.3.2.27]
- fbxw7 (108893071): F-box/WD repeat-containing protein 7 isoform X2 [K10260]
- pias4a (108893123): E3 SUMO-protein ligase PIAS4-A [K16065; EC 2.3.2.27]
- ubb (108893221): polyubiquitin-B [K08770]
- ube2b (108893364): ubiquitin-conjugating enzyme E2 B [K10574; EC 2.3.2.23]
- birc2 (108893387): baculoviral IAP repeat-containing protein 2 [K16060]
- ube2g1a (108893401): ubiquitin-conjugating enzyme E2 G1a [K10575; EC 2.3.2.23]
- skp1 (108893670): S-phase kinase-associated protein 1 [K03094]
- 108893685: E3 ubiquitin-protein ligase CBL [K04707; EC 2.3.2.27]
- klhl13 (108893782): kelch-like protein 13 isoform X1 [K10447]
- trim37 (108893895): E3 ubiquitin-protein ligase TRIM37 [K10608; EC 2.3.2.27]
- cdc23 (108893905): cell division cycle protein 23 homolog [K03355]
- 108894174: LOW QUALITY PROTEIN: probable E3 ubiquitin-protein ligase HERC1 [K10594; EC 2.3.2.26]
- ube2g2 (108895269): ubiquitin-conjugating enzyme E2 G2 [K04555; EC 2.3.2.23]
- 108895391: ubiquitin-conjugating enzyme E2 A [K10573; EC 2.3.2.23]
- 108895396: ubiquitin-conjugating enzyme E2 A [K10573; EC 2.3.2.23]
- cul4b (108895402): cullin-4B [K10609]
- rps27a (108895696): ubiquitin-40S ribosomal protein S27a [K02977]
- fancl (108895750): E3 ubiquitin-protein ligase FANCL [K10606; EC 2.3.2.27]
- mdm2 (108895890): E3 ubiquitin-protein ligase Mdm2 isoform X2 [K06643; EC 2.3.2.27]
- anapc1 (108896272): anaphase-promoting complex subunit 1 [K03348]
- ube3c (108896304): ubiquitin-protein ligase E3C [K10589; EC 2.3.2.26]
- ube2kb (108896543): ubiquitin-conjugating enzyme E2Kb (UBC1 homolog, yeast) [K04649; EC 2.3.2.23]
- uba6 (108896560): ubiquitin-like modifier-activating enzyme 6 [K10699; EC 6.2.1.45]
- cop1 (108896669): E3 ubiquitin-protein ligase COP1 [K10143; EC 2.3.2.27]
- 108897366: ubiquitin-conjugating enzyme E2 D4 [K06689; EC 2.3.2.23]
- ube2l3a (108897677): ubiquitin-conjugating enzyme E2 L3a [K04552; EC 2.3.2.23]
- 108898298: LOW QUALITY PROTEIN: NEDD4-like E3 ubiquitin-protein ligase WWP1 [K05633; EC 2.3.2.26]
- cul2 (108898318): cullin-2 [K03870]
- ube2z (108898538): ubiquitin-conjugating enzyme E2 Z [K10585; EC 2.3.2.23]
- smurf2 (108898653): LOW QUALITY PROTEIN: E3 ubiquitin-protein ligase SMURF2 [K04678; EC 2.3.2.26]
- 108898747: breast cancer type 1 susceptibility protein homolog isoform X1 [K10605; EC 2.3.2.27]
- 108898993: ubiquitin-conjugating enzyme E2 L3 [K04552; EC 2.3.2.23]
- anapc16 (108899033): anaphase-promoting complex subunit 16 [K25229]
- pias2 (108899054): E3 SUMO-protein ligase PIAS2 isoform X1 [K16063; EC 2.3.2.-]
- prpf19 (108899176): pre-mRNA-processing factor 19 [K10599; EC 2.3.2.27]
- fbxw11a (108899221): F-box and WD repeat domain-containing 11-B [K03362]
- ube2ka (108899263): ubiquitin-conjugating enzyme E2Ka (UBC1 homolog, yeast) isoform X1 [K04649; EC 2.3.2.23]
- ube2r2 (108899691): ubiquitin-conjugating enzyme E2 R2 [K02207; EC 2.3.2.23]
- cblb (108900056): LOW QUALITY PROTEIN: E3 ubiquitin-protein ligase CBL-B-B [K22517; EC 2.3.2.27]
- 108900059: cullin-5 isoform X1 [K10612]
- ube2e1 (108900269): ubiquitin-conjugating enzyme E2 E1 [K20217; EC 2.3.2.23]
- 108900280: ubiquitin-conjugating enzyme E2 E2 [K20217; EC 2.3.2.23]
- ube2ql1 (108900413): ubiquitin-conjugating enzyme E2Q-like protein 1 [K10582; EC 2.3.2.23]
- skp2 (108900731): S-phase kinase-associated protein 2 isoform X1 [K03875]
- cdc16 (108901249): cell division cycle protein 16 homolog [K03353]
- mid1 (108901601): E3 ubiquitin-protein ligase Midline-1 isoform X1 [K08285; EC 2.3.2.27]
- ube2j1 (108901782): ubiquitin-conjugating enzyme E2 J1 [K10578; EC 2.3.2.23]
- siah1 (108901897): E3 ubiquitin-protein ligase Siah1 isoform X1 [K04506; EC 2.3.2.27]
- anapc13 (108901923): anaphase-promoting complex subunit 13 [K12456]
- det1 (108901928): DET1 homolog [K10571]
- wwp2 (108901942): LOW QUALITY PROTEIN: NEDD4-like E3 ubiquitin-protein ligase WWP2 [K05630; EC 2.3.2.26]
- itcha (108902110): itchy E3 ubiquitin protein ligase a [K05632; EC 2.3.2.26]
- uba2 (108902282): LOW QUALITY PROTEIN: SUMO-activating enzyme subunit 2 [K10685; EC 6.2.1.45]
- 108902294: LOW QUALITY PROTEIN: probable E3 ubiquitin-protein ligase HERC4 [K10614, K10615; EC 2.3.2.26, 2.3.2.26]
- si:rp71-68n21.9 (108902479): kelch-like protein 9 [K10447]
- 108902540: LOW QUALITY PROTEIN: ubiquitin-protein ligase E3A-like [K10587; EC 2.3.2.26]
- socs3a (108902726): suppressor of cytokine signaling 3a [K04696]
- 108902770: ubiquitin-60S ribosomal protein L40 [K02927]
- mgrn1b (108902984): E3 ubiquitin-protein ligase MGRN1b isoform X1 [K10604; EC 2.3.2.27]

## Related pathways
- Proteasome
